A KEGG organism pathway
Organism: Sulfurovum sp. NBC37-1 (Prokaryotes > Bacteria > Campylobacterota > Sulfurovum)
Projected from a reference pathway through KEGG orthologs, so not all of it need apply to this organism.

Reactions:
4-Hydroxy-2-oxopentanoate => Acetaldehyde + Pyruvate. Acetaldehyde + Pyruvate <=> 4-Hydroxy-2-oxopentanoate (R00750, EC 4.1.3.39). Catalysed by 4-hydroxy 2-oxovalerate aldolase: SUN_2142.
Glutaconyl-1-CoA => Crotonoyl-CoA. Glutaconyl-1-CoA <=> Crotonoyl-CoA + CO2 (R03028, EC 1.3.8.6, 7.2.4.5). Catalysed by carboxybiotin decarboxylase: SUN_1432.

This pathway is Benzoate degradation - Sulfurovum sp. NBC37-1.
KEGG pathway sun00362
Class: Metabolism > Xenobiotics biodegradation and metabolism
